Pathway: Polyketide sugar unit biosynthesis - Kosakonia sacchari
KEGG pathway ksa00523
Organism: Kosakonia sacchari (Prokaryotes > Bacteria > Enterobacteria > Kosakonia)
Genes are placed on KEGG's reference pathway by orthology. The organism may not use every step.
Class: Metabolism > Metabolism of terpenoids and polyketides

## dTDP-L-Rha biosynthesis, Glc-1P => dTDP-L-Rha (module M00793, complete in this genome)
1. D-Glucose 1-phosphate => dTDP-glucose. dTTP + D-Glucose 1-phosphate <=> Diphosphate + dTDP-glucose (R02328, EC 2.7.7.24). Catalysed by glucose-1-phosphate thymidylyltransferase: C813_24140.
2. dTDP-glucose => dTDP-4-oxo-6-deoxy-D-glucose. dTDP-glucose <=> dTDP-4-oxo-6-deoxy-D-glucose + H2O (R06513, EC 4.2.1.46). Catalysed by dTDP-glucose 4,6-dehydratase: C813_24130.
3. dTDP-4-oxo-6-deoxy-D-glucose <=> dTDP-4-dehydro-beta-L-rhamnose (R06514, EC 5.1.3.13). Catalysed by dTDP-4-dehydrorhamnose 3,5-epimerase: C813_24145.
4. dTDP-4-dehydro-beta-L-rhamnose => dTDP-L-rhamnose. dTDP-L-rhamnose + NADP+ <=> dTDP-4-dehydro-beta-L-rhamnose + NADPH + H+ (R02777, EC 1.1.1.133). Catalysed by dTDP-4-dehydrorhamnose reductase: C813_24135.

## Modules complete in this genome
* dTDP-L-Rha biosynthesis, Glc-1P => dTDP-L-Rha (M00793)
